# Novobiocin biosynthesis - Deinococcus grandis
KEGG pathway dga00401
Organism: Deinococcus grandis (Prokaryotes > Bacteria > Deinococcota > Deinococcus)
Genes are placed on KEGG's reference pathway by orthology. The organism may not use every step.
Class: Metabolism > Biosynthesis of other secondary metabolites

Reactions:
- L-Tyrosine <=> 3-(4-Hydroxyphenyl)pyruvate. L-Tyrosine + 2-Oxoglutarate <=> 3-(4-Hydroxyphenyl)pyruvate + L-Glutamate (R00734, EC 2.6.1.1, 2.6.1.9). Catalysed by aspartate aminotransferase: DEGR_18820; aspartate aminotransferase: DEGR_06860; histidinol-phosphate aminotransferase: hisC (DEGR_06040), DEGR_33230.
- Prephenate => 3-(4-Hydroxyphenyl)pyruvate. Prephenate + NAD+ <=> 3-(4-Hydroxyphenyl)pyruvate + CO2 + NADH + H+ (R01728, EC 1.3.1.12). Catalysed by prephenate dehydrogenase: DEGR_16260.
